Organism: Pseudomonas cavernicola. Proteins placed by automatic annotation (unreviewed entries).

Sub-pathway: glutaryl-CoA from L-lysine
Step 6 of 6: dihydrolipoyllysine-residue succinyltransferase (EC 2.3.1.61). Genes: odhB (D3879_16515, A0A418XBD4)
  N(6)-[(R)-dihydrolipoyl]-L-lysyl-[protein] + succinyl-CoA = N(6)-[(R)-S(8)-succinyldihydrolipoyl]-L-lysyl-[protein] + CoA [RHEA:15213]

Pathway: L-lysine degradation via saccharopine pathway (amino-acid degradation) in Pseudomonas cavernicola.
